# Listeria monocytogenes L1846

Carbohydrate-active enzymes of this genome, by CAZy family (locus or protein name [GenBank protein]).
Taxonomy ID: 1639
Lineage: cellular organisms; Bacteria; Bacillati; Bacillota; Bacilli; Caryophanales; Listeriaceae; Listeria
Glycoside Hydrolases (GH) in 50 proteins; GlycosylTransferases (GT) in 20 proteins; Carbohydrate Esterases (CE) in 3 proteins; Auxiliary Activitys (AA) in 1 proteins; Carbohydrate-Binding Modules (CBM) in 10 proteins

GH1
  L1846_00397 [AKI51157.1]
  L1846_00344 [AKI51105.1]
  L1846_03018 [AKI53594.1]
  L1846_00771 [AKI51516.1]
  L1846_00285 [AKI51050.1]
  L1846_00327 [AKI51089.1]
  L1846_03028 (BglA) [AKI53604.1]
  L1846_00018 [AKI50811.1]
  L1846_00598 [AKI51347.1]
  L1846_00274 [AKI51039.1]
  L1846_00956 (BglH) [AKI51692.1]
GH3
  L1846_03038 (Bglx-2) [AKI53614.1]
  L1846_01882 (Bglx-1) [AKI52555.1]
GH4
  L1846_00557 [AKI51309.1]
  L1846_00542 [AKI51294.1]
GH13
  L1846_02990 [AKI53568.1]
  L1846_01362 (Trec-2) [AKI52082.1]
  L1846_00894 (Trec-1) [AKI51635.1]
  L1846_03095 [AKI53671.1]
  L1846_00177 (Mall-1) [AKI50966.1]
GH18
  L1846_02043 [AKI52709.1]
GH18+CBM5
  L1846_00102 (ChiA) [AKI50893.1]
GH23
  L1846_00748 [AKI51494.1]
GH31
  L1846_00176 [AKI50965.1]
  L1846_00175 [AKI50964.1]
GH31+CBM35
  L1846_02648 [AKI53271.1]
GH31+CBM35+CBM35+CBM61
  L1846_02646 [AKI53269.1]
GH38
  L1846_02181 [AKI52842.1]
  L1846_02989 [AKI53567.1]
  L1846_00454 [AKI51213.1]
  L1846_00426 [AKI51186.1]
  L1846_02180 [AKI52841.1]
GH65
  L1846_02295 [AKI52951.1]
  L1846_03088 [AKI53664.1]
GH73
  L1846_01120 (AuT) [AKI51851.1]
  L1846_01248 [AKI51973.1]
  L1846_02389 [AKI53035.1]
  L1846_01247 [AKI51972.1]
  L1846_02805 [AKI53418.1]
GH73+CBM50+CBM50+CBM50+CBM50
  L1846_02943 [AKI53524.1]
GH76
  L1846_00799 [AKI51544.1]
GH94
  L1846_01881 [AKI52554.1]
GH125
  L1846_00795 [AKI51540.1]
  L1846_02179 [AKI52840.1]
GH126
  L1846_02077 [AKI52740.1]
GH130
  L1846_00896 [AKI51637.1]
GH140
  L1846_01079 [AKI51811.1]
GH170
  L1846_01871 [AKI52544.1]
GHnc
  L1846_01328 [AKI52051.1]
GT2
  L1846_00972 [AKI51707.1]
  L1846_02754 [AKI53376.1]
  L1846_00515 [AKI51270.1]
  L1846_01135 [AKI51866.1]
  L1846_00719 [AKI51465.1]
  L1846_01124 [AKI51855.1]
  L1846_01134 [AKI51865.1]
  L1846_00550 [AKI51302.1]
GT4
  L1846_02758 (CpoA) [AKI53380.1]
  L1846_02759 [AKI53381.1]
GT26
  L1846_02724 (TagA) [AKI53346.1]
GT28
  L1846_02203 (MurG) [AKI52862.1]
GT51
  L1846_02415 [AKI53061.1]
  L1846_02056 (Pbpα-2) [AKI52719.1]
GT108
  L1846_00895 [AKI51636.1]
GT119
  L1846_01115 [AKI51846.1]
  L1846_02938 (FtsW) [AKI53520.1]
  L1846_02628 [AKI53252.1]
  L1846_02937 [AKI53519.1]
  L1846_02629 [AKI53253.1]
CE4
  L1846_00440 (PgdA) [AKI51199.1]
CE9
  L1846_02282 (Nagα-2) [AKI52938.1]
  L1846_00997 (Nagα-1) [AKI51730.1]
AA10+CBM5+CBM5
  L1846_02670 [AKI53292.1]
CBM34+GH13
  L1846_02300 [AKI52956.1]
CBM50
  L1846_00913 [AKI51653.1]
CBM50+CBM50
  L1846_02725 [AKI53347.1]
  L1846_00606 (IaP) [AKI51355.1]